# Cationic antimicrobial peptide (CAMP) resistance - Lactococcus formosensis
KEGG pathway lfo01503
Organism: Lactococcus formosensis (Prokaryotes > Bacteria > Bacilli > Lactococcus)
Derived from the reference map by orthology, which does not show that the pathway is active here.
Only part of this genome's gene assignments is listed here.
Class: Human Diseases > Drug resistance: antimicrobial

Interactions and regulation (reference wiring, genes placed by orthology)
Key: -> activation, -| inhibition, => induced expression, =| repressed expression, --- binding, -+- dissociation, ..> indirect effect, -/- lost interaction, ... state change.
dltC --- D-Alanine

Genes
dltA (LMK00_05970): D-alanine--poly(phosphoribitol) ligase subunit DltA [K03367; EC 6.1.1.13]
dltD (LMK00_05955): D-alanine transfer protein [K03740]
LMK00_01205: peptidylprolyl isomerase [K03767; EC 5.2.1.8]
LMK00_10715: trypsin-like peptidase domain-containing protein [K04771; EC 3.4.21.107]
dltC (LMK00_05960): D-alanine--poly(phosphoribitol) ligase subunit DltC [K14188; EC 6.1.1.13]
